Lipopolysaccharide Biosynthesis / Recycling in Devosia enhydra ATCC 23634
Subsystem of EMBL GEMs Devosia enhydra ATCC 23634, a genome-scale metabolic model of Devosia enhydra ATCC 23634. It holds 4 reactions.
The model file names no subsystems; reactions are grouped by the subsystem or pathway that their identifiers have in BiGG, VMH, KEGG or MetaCyc, so a group may be only a fragment of its pathway.

- Undecaprenyl phosphate + UDPgalactose → UMP + Undecaprenyl-diphosphate-galactose in the cytosol. Galactosyltransferase LPS O antigen biosynthesis, no gene assigned.
- DTDP-L-rhamnose + Undecaprenyl-diphosphate-galactose → DTDP + H+ + Undecaprenyl-diphosphate-galactose-rhamnose in the cytosol. Rhamnosyl transferase LPS O antigen biosynthesis, no gene assigned.
- GDP-D-mannose + Undecaprenyl-diphosphate-galactose-rhamnose → GDP + H+ + Undecaprenyl-diphosphate-galactose-rhamnose-mannose in the cytosol. Mannosyl transferase LPS O antigen biosynthesis, no gene assigned.
- Undecaprenyl-diphosphate-galactose-rhamnose-mannose + CDP-abequose → CDP + H+ + Undecaprenyl diphosphate galactose-rhamnose-mannose-abequose in the cytosol. Abequosyl transferase LPS O antigen biosynthesis, no gene assigned.